Vitamin B6 metabolism - Vagococcus lutrae
KEGG pathway vlu00750
Organism: Vagococcus lutrae (Prokaryotes > Bacteria > Bacilli > Vagococcus)
Derived from the reference map by orthology, which does not show that the pathway is active here.
Only part of this genome's gene assignments is listed here.
Class: Metabolism > Metabolism of cofactors and vitamins

## Reactions
  Pyridoxal => Pyridoxal phosphate. ATP + Pyridoxal <=> ADP + Pyridoxal phosphate (R00174, EC 2.7.1.35). Catalysed by pyridoxine kinase: thiD (M2919_03075).
  Pyridoxine => Pyridoxine phosphate. ATP + Pyridoxine <=> ADP + Pyridoxine phosphate (R01909, EC 2.7.1.35). Catalysed by pyridoxine kinase: thiD.
  Pyridoxamine => Pyridoxamine phosphate. ATP + Pyridoxamine <=> ADP + Pyridoxamine phosphate (R02493, EC 2.7.1.35). Catalysed by pyridoxine kinase: thiD.
